AGORA2 Helicobacter macacae MIT 99 5501: Vitamin B6 metabolism
Organism: Helicobacter macacae MIT 99 5501
6 reactions and 4 genes.
Reactions are grouped by the subsystem they have in other AGORA2 strains.

- L-glutamate + 2-Oxo-3-hydroxy-4-phosphobutanoate <=> 2-Oxoglutarate + O-Phospho-4-hydroxy-L-threonine in the cytoplasm. O-Phospho-4-hydroxy-L-threonine:2-oxoglutarate aminotransferase (EC 2.6.1.52), encoded by HMPREF2086_RS00385.
- H2O + O-Phospho-4-hydroxy-L-threonine => 4-Hydroxy-L-threonine + phosphate in the cytoplasm. 4-Hydroxy-L-threonine synthase (EC 4.2.3.1), encoded by HMPREF2086_RS09975.
- NAD+ + O-Phospho-4-hydroxy-L-threonine <=> 2-Amino-3-oxo-4-phosphonooxybutyrate + H+ + NADH in the cytoplasm. NAD-dependent threonine 4-phosphate dehydrogenase (EC 1.1.1.262), encoded by HMPREF2086_RS02595.
- NAD+ + O-Phospho-4-hydroxy-L-threonine <=> 3-Amino-2-oxopropyl phosphate + CO2 + NADH in the cytoplasm. 4-(phosphonooxy)threonine:NAD oxidoreductase, encoded by HMPREF2086_RS02595.
- 3-Amino-2-oxopropyl phosphate + 1-deoxy-D-xylulose 5-phosphate => 2 H2O + H+ + Pyridoxine 5-phosphate + phosphate in the cytoplasm. pyridoxine 5-phosphate synthase (EC 2.6.99.2), encoded by HMPREF2086_RS08375.
- ATP + Pyridoxal => ADP + H+ + Pyridoxal 5-phosphate in the cytoplasm. Pyridoxal Kinase (EC 2.7.1.35), no gene assigned.

Genes: HMPREF2086_RS09975, HMPREF2086_RS00385, HMPREF2086_RS08375, HMPREF2086_RS02595